Organism: Actinoplanes regularis. Proteins placed by automatic annotation (unreviewed entries).

Sub-pathway: 7,8-dihydroneopterin triphosphate from GTP
Step 1 of 1: GTP cyclohydrolase I (EC 3.5.4.16). Genes: SAMN06264365_10377 (A0A238X6N8), SAMN06264365_10833 (A0A239AP29)
  GTP + H2O = 7,8-dihydroneopterin 3'-triphosphate + formate + H(+) [RHEA:17473]

Pathway: 7,8-dihydroneopterin triphosphate biosynthesis (cofactor biosynthesis) in Actinoplanes regularis.
